Organism: Colletotrichum asianum. Proteins placed by automatic annotation (unreviewed entries).

Sub-pathway: UDP-alpha-D-glucuronate from UDP-alpha-D-glucose
Step 1 of 1: UDP-glucose 6-dehydrogenase (EC 1.1.1.22). Genes: GQ607_010687 (A0A8H3W8S2), GQ607_004943 (A0A8H3WII3)
  UDP-alpha-D-glucose + 2 NAD(+) + H2O = UDP-alpha-D-glucuronate + 2 NADH + 3 H(+) [RHEA:23596]

Pathway: UDP-alpha-D-glucuronate biosynthesis (nucleotide-sugar biosynthesis) in Colletotrichum asianum.
